L-valine biosynthesis

Organism: Musa acuminata
Source: BananaCyc enzyme list, placed on PMN pathways by enzyme name (computationally predicted pathway/genome database)

Reaction steps:
1. H+ + 2 pyruvate => (S)-2-acetolactate + CO2 (EC 2.2.1.6; ACETOLACTSYN-RXN)
   enzyme: acetolactate synthase, encoded by MA10_G11980, MA06_G14010, MA06_G18100, MA06_G30380
2. (S)-2-acetolactate + NADPH + H+ => (2R)-2,3-dihydroxy-3-methylbutanoate + NADP+ (EC 1.1.1.86; ACETOLACTREDUCTOISOM-RXN)
   enzyme: (2R)-2,3-dihydroxy-3-methylbutanoate:NADP+ oxidoreductase (isomerizing), encoded by MA06_G24910, MA03_G33290, MA07_G25890
3. (2R)-2,3-dihydroxy-3-methylbutanoate => 3-methyl-2-oxobutanoate + H2O (EC 4.2.1.9; DIHYDROXYISOVALDEHYDRAT-RXN)
   enzyme: 2,3-dihydroxy-isovalerate dehydratase, encoded by MA04_G05510
4. L-glutamate + 3-methyl-2-oxobutanoate <=> L-valine + 2-oxoglutarate (EC 2.6.1.42; BRANCHED-CHAINAMINOTRANSFERVAL-RXN)
   no enzyme is linked to this step in the database

Genes (8): MA10_G11980, MA06_G14010, MA06_G18100, MA06_G30380, MA06_G24910, MA03_G33290, MA07_G25890, MA04_G05510

Identifier: VALSYN-PWY
Pathway class: L-valine Biosynthesis
Part of: superpathway of branched chain amino acid biosynthesis; superpathway of isoleucine and valine biosynthesis
Linked pathways: 3-methyl-2-oxobutanoate -> phosphopantothenate biosynthesis I -> L-alanine biosynthesis I -> L-leucine biosynthesis
Evidence in the reference record: experimental

Summary (from the reference record of this pathway):
All three branched-chain amino acids, leucine, isoleucine and valine, are essential amino acids, which human and animals must obtain from their diet. The biosynthesis pathways in plants are largely inferred from microbial pathways. Valine and leucine are both derived from pyruvate. Their biosynthesis shares the same initial steps. On the other hand, isoleucine is derived from threonine. However, the isoleucine biosynthesis pathway is almost parallel to valine biosynthesis, except for its first step which involves a threonine deaminase. These two pathways share four common enzymes, each enzyme has dual substrate specificity. Many steps in the branched-chain amino acid biosynthesis pathways are commercially significant targets for herbicides. They include threonine deaminase, acetolactate synthase, and ketol-acid reductoisomerase. This pathway occurs in plastids.
